Isomerases: intramolecular oxidoreductases (EC 5.3) in the metabolic network rhea_METKA of Methanopyrus kandleri (strain AV19 / DSM 6324 / JCM 9639 / NBRC 100938)

- isopentenyl-diphosphate Delta-isomerase: dimethylallyl diphosphate <=> isopentenyl diphosphate [generic compartment 1]. Genes: fni. EC 5.3.3.2
- phosphoribosylanthranilate isomerase: 1-(2-carboxyphenylamino)-1-deoxy-D-ribulose 5-phosphate <=> N-(5-phospho-beta-D-ribosyl)anthranilate [generic compartment 1]. Genes: MK_RS02715. EC 5.3.1.24
- 1-(5-phosphoribosyl)-5-[(5-phosphoribosylamino)methylideneamino]imidazole-4-carboxamide isomerase: 1-(5-phospho-beta-D-ribosyl)-5-[(5-phospho-beta-D-ribosylamino)methylideneamino]imidazole-4-carboxamide <=> 5-[(5-phospho-1-deoxy-D-ribulos-1-ylimino)methylamino]-1-(5-phospho-beta-D-ribosyl)imidazole-4-carboxamide [generic compartment 1]. Genes: hisA. EC 5.3.1.16
- triose-phosphate isomerase: D-glyceraldehyde 3-phosphate <=> dihydroxyacetone phosphate [generic compartment 1]. Genes: tpiA. EC 5.3.1.1
